cGMP-PKG signaling pathway - Bubalus bubalis (water buffalo)
KEGG pathway bbub04022
Organism: Bubalus bubalis (water buffalo) (Eukaryotes > Animals > Mammals > Artiodactyla)
Derived from the reference map by orthology, which does not show that the pathway is active here.
Class: Environmental Information Processing > Signal transduction

## Interactions and regulation (reference wiring, genes placed by orthology)
  AGTR1 group (AGTR1, EDNRA, EDNRB, ADRA1A, ADRA1B, ADRA1D, ADRA2A, ADRA2B, ADRA2C) activates GNA11/102409250 [GNAQ] and GNA12/GNA13.
  AGTR1 group indirectly activates TRPC6.
  GNA11/102409250 [GNAQ] activates PLCB2 group (PLCB2, PLCB1, PLCB4, PLCB3).
  PLCB2 group activates D-myo-Inositol 1,4,5-trisphosphate.
  D-myo-Inositol 1,4,5-trisphosphate activates ITPR1/ITPR2/ITPR3.
  GNA12/GNA13 indirectly activates RHOA.
  RHOA activates ROCK1/ROCK2.
  ROCK1/ROCK2 inhibits PPP1CC group (PPP1CC, PPP1CA, PPP1CB, PPP1R12A) by phosphorylation.
  PPP1CC group inhibits MYL9 by phosphorylation.
  PPP3CA group (PPP3CA, PPP3CB, PPP3CC, PPP3R2) activates NFATC1 group (NFATC1, NFATC2, NFATC3, NFATC4) by dephosphorylation.
  NFATC1 group binds MEF2A group (MEF2A, MEF2C, MEF2D, 102392425 [MEF2B]) and the complex of GATA4 + SRF.
  NFATC1 group induces expression of MYH6/MYH7, NPPB and TRPC6.
  Calcium cation activates CALML4 group (CALML4, CALM1, CALM3, CALML6, CALM2, 102393421 [CALM], 102403292 [CALM], 102405655 [CALM], 102416387 [CALM], 123466194 [CALM]).
  CALML4 group activates MYLK3 group (MYLK3, MYLK, MYLK4, MYLK2).
  MYLK3 group activates MYL9 by phosphorylation.
  NPPA activates NPR1.
  NPR1 activates 3',5'-Cyclic GMP.
  3',5'-Cyclic GMP activates PRKG1/PRKG2, CNGA1/CNGB1 and PDE2A.
  3',5'-Cyclic GMP inhibits PDE3A/PDE3B.
  PRKG1/PRKG2 activates SLC8A3/SLC8A1/SLC8A2, ATP1A3 group (ATP1A3, ATP1A1, ATP1A2, ATP1A4, ATP1B3, ATP1B1, ATP1B4, ATP1B2) and ATP2B3 group (ATP2B3, ATP2B1, ATP2B4, ATP2B2).
  PRKG1/PRKG2 indirectly activates PRKCE.
  PRKG1/PRKG2 activates KCNMA1 group (KCNMA1, KCNU1, KCNMB1, KCNMB2, KCNMB3, KCNMB4), RGS2, GTF2I/102391699 [TFII-I], IRAG1, PLN, CREB1 group (CREB1, ATF2, ATF4, CREB3, CREB3L4, CREB3L3, CREB3L1, CREB3L2, CREB5, ATF6B, 112580290 [ATF4]), BAD, VASP, RAF1 and PPP1CC group by phosphorylation.
  PRKG1/PRKG2 inhibits TRPC6, CACNA1C group (CACNA1C, CACNA1D, CACNA1F, CACNA1S) and PLCB2 group by phosphorylation.
  RGS2 indirectly inhibits GNA11/102409250 [GNAQ].
  KCNMA1 group inhibits CACNA1C group.
  IRAG1 inhibits ITPR1/ITPR2/ITPR3.
  PLN binds ATP2A3/ATP2A1/ATP2A2.
  PRKCE activates KCNJ8.
  RAF1 activates MAP2K1/MAP2K2 by phosphorylation.
  MAP2K1/MAP2K2 activates MAPK1/MAPK3 by phosphorylation.
  NPPB activates NPR1.
  NPPC activates NPR2.
  NPR2 activates 3',5'-Cyclic GMP.
  ADCY1 group (ADCY1, ADCY2, ADCY3, ADCY4, ADCY5, ADCY6, ADCY7, ADCY8, ADCY9) activates 3',5'-Cyclic AMP.
  Hydrogen peroxide indirectly activates PRKCE.
  PRKCE inhibits VDAC1 group (VDAC1, VDAC2, VDAC3, SLC25A6, SLC25A31, SLC25A4, SLC25A5, PPIF, 102413761 [SLC25A4S]).
  INS activates INSR.
  INSR activates IRS1 group (IRS1, IRS2, IRS4, 102404040 [IRS3]).
  IRS1 group activates PIK3CG/PIK3R5/PIK3R6.
  PIK3CG/PIK3R5/PIK3R6 activates AKT3/AKT1/AKT2.
  AKT3/AKT1/AKT2 activates NOS3 by phosphorylation.
  NOS3 activates Nitric oxide.
  Nitric oxide activates GUCY1A2 group (GUCY1A2, GUCY1A1, GUCY1B1, 102400461 [GUCY1B]).
  GUCY1A2 group activates 3',5'-Cyclic GMP.
  KNG1 activates BDKRB2.
  BDKRB2 activates GNAI1/GNAI3/GNAI2.
  GNAI1/GNAI3/GNAI2 activates PIK3CG/PIK3R5/PIK3R6.
  Adenosine activates ADORA1.
  ADORA1 activates GNAI1/GNAI3/GNAI2.
  OPRD1 activates GNAI1/GNAI3/GNAI2.
  ADRB1/ADRB2/ADRB3 activates GNAI1/GNAI3/GNAI2.
  GNAI1/GNAI3/GNAI2 activates NOS3.

## Genes
  MYLK3 (102395214): myosin light chain kinase 3 isoform X4 [K00907; EC 2.7.11.18]
  MYLK (102402899): myosin light chain kinase, smooth muscle isoform X2 [K00907; EC 2.7.11.18]
  MYLK4 (102412646): myosin light chain kinase family member 4 isoform X2 [K00907; EC 2.7.11.18]
  MYLK2 (102415047): myosin light chain kinase 2, skeletal/cardiac muscle [K00907; EC 2.7.11.18]
  ATP1A3 (102396896): sodium/potassium-transporting ATPase subunit alpha-3 isoform X1 [K01539; EC 7.2.2.13]
  ATP1A1 (102404308): sodium/potassium-transporting ATPase subunit alpha-1 [K01539; EC 7.2.2.13]
  ATP1A2 (102405290): sodium/potassium-transporting ATPase subunit alpha-2 [K01539; EC 7.2.2.13]
  ATP1A4 (102405960): sodium/potassium-transporting ATPase subunit alpha-4 isoform X2 [K01539; EC 7.2.2.13]
  ATP1B3 (102389327): sodium/potassium-transporting ATPase subunit beta-3 [K01540]
  ATP1B1 (102391404): sodium/potassium-transporting ATPase subunit beta-1 [K01540]
  ATP1B4 (102393025): protein ATP1B4 isoform X1 [K01540]
  ATP1B2 (102401420): sodium/potassium-transporting ATPase subunit beta-2 [K01540]
  BAD (102414298): bcl2-associated agonist of cell death [K02158]
  CALML4 (102391725): calmodulin-like protein 4 isoform X1 [K02183]
  102393421: calmodulin-1-like [K02183]
  CALM1 (102396094): calmodulin-1 isoform X2 [K02183]
  102403292: calmodulin-1-like [K02183]
  102405655: calmodulin [K02183]
  CALM3 (102406525): calmodulin-3 [K02183]
  CALML6 (102408582): LOW QUALITY PROTEIN: calmodulin-like protein 6 [K02183]
  CALM2 (102410813): calmodulin-2 [K02183]
  102416387: calmodulin [K02183]
  123466194: calmodulin-1-like [K02183]
  102391699: LOW QUALITY PROTEIN: general transcription factor II-I-like [K03121]
  GTF2I (102414224): general transcription factor II-I isoform X1 [K03121]
  KNG1 (102408091): kininogen-1 isoform X3 [K03898]
  BDKRB2 (102393702): B2 bradykinin receptor [K03916]
  ADRA1A (102415123): alpha-1A adrenergic receptor isoform X1 [K04135]
  ADRA1B (102390500): alpha-1B adrenergic receptor [K04136]
  ADRA1D (102413218): alpha-1D adrenergic receptor [K04137]
  ADRA2A (102415282): alpha-2A adrenergic receptor [K04138]
  ADRA2B (102399133): alpha-2B adrenergic receptor [K04139]
  ADRA2C (102391525): alpha-2C adrenergic receptor [K04140]
  ADRB1 (102399704): beta-1 adrenergic receptor [K04141]
  ADRB2 (102394435): beta-2 adrenergic receptor [K04142]
  ADRB3 (102411016): beta-3 adrenergic receptor isoform X2 [K04143]
  AGTR1 (102406935): type-1 angiotensin II receptor [K04166]
  EDNRA (102406509): endothelin-1 receptor isoform X1 [K04197]
  EDNRB (102411257): endothelin receptor type B [K04198]
  OPRD1 (102404573): delta-type opioid receptor [K04213]
  ADORA1 (102399744): adenosine receptor A1 isoform X1 [K04265]
  GNA12 (102409709): guanine nucleotide-binding protein subunit alpha-12 isoform X2 [K04346]
  PPP3CA (102400064): serine/threonine-protein phosphatase 2B catalytic subunit alpha isoform isoform X1 [K04348; EC 3.1.3.16]
  PPP3CB (102414534): serine/threonine-protein phosphatase 2B catalytic subunit beta isoform isoform X7 [K04348; EC 3.1.3.16]
  PPP3CC (102415631): serine/threonine-protein phosphatase 2B catalytic subunit gamma isoform isoform X1 [K04348; EC 3.1.3.16]
  RAF1 (102412922): RAF proto-oncogene serine/threonine-protein kinase isoform X1 [K04366; EC 2.7.11.1]
  MAP2K1 (102396842): dual specificity mitogen-activated protein kinase kinase 1 isoform X1 [K04368; EC 2.7.12.2]
  MAP2K2 (102401744): dual specificity mitogen-activated protein kinase kinase 2 isoform X1 [K04369; EC 2.7.12.2]
  MAPK1 (102396206): mitogen-activated protein kinase 1 isoform X1 [K04371; EC 2.7.11.24]
  MAPK3 (102403296): mitogen-activated protein kinase 3 [K04371; EC 2.7.11.24]
  ATF4 (102393344): cyclic AMP-dependent transcription factor ATF-4 [K04374]
  112580290: cyclic AMP-dependent transcription factor ATF-4-like [K04374]
  SRF (102401997): serum response factor [K04378]
  NFATC1 (102413480): nuclear factor of activated T-cells, cytoplasmic 1 isoform X3 [K04446]
  ATF2 (102410577): cyclic AMP-dependent transcription factor ATF-2 isoform X1 [K04450]
  MEF2C (102391990): myocyte-specific enhancer factor 2C isoform X1 [K04454]
  AKT3 (102391021): RAC-gamma serine/threonine-protein kinase isoform X4 [K04456; EC 2.7.11.1]
  AKT1 (102397969): RAC-alpha serine/threonine-protein kinase isoform X1 [K04456; EC 2.7.11.1]
  AKT2 (102398761): RAC-beta serine/threonine-protein kinase [K04456; EC 2.7.11.1]
  RHOA (102402025): transforming protein RhoA [K04513]
  ROCK1 (102398804): rho-associated protein kinase 1 isoform X2 [K04514; EC 2.7.11.39]
  INS (102396436): insulin [K04526]
  INSR (102391024): insulin receptor isoform X1 [K04527; EC 2.7.10.1]
  GNAI1 (102401306): guanine nucleotide-binding protein G(I) subunit alpha-1 [K04630]
  GNAI3 (102409247): guanine nucleotide-binding protein G(I) subunit alpha-3 [K04630]
  GNAI2 (102413668): guanine nucleotide-binding protein G(I) subunit alpha-2 [K04630]
  102409250: guanine nucleotide-binding protein G(q) subunit alpha [K04634]
  GNA11 (102391819): guanine nucleotide-binding protein subunit alpha-11 [K04635]
  GNA13 (102390212): LOW QUALITY PROTEIN: guanine nucleotide-binding protein subunit alpha-13 [K04639]
  CACNA1C (102407190): voltage-dependent L-type calcium channel subunit alpha-1C isoform X9 [K04850]
  CACNA1D (102405249): voltage-dependent L-type calcium channel subunit alpha-1D isoform X1 [K04851]
  CACNA1F (102407399): voltage-dependent L-type calcium channel subunit alpha-1F [K04853]
  CACNA1S (102397191): voltage-dependent L-type calcium channel subunit alpha-1S isoform X1 [K04857]
  KCNMA1 (102397404): potassium large conductance calcium-activated channel subfamily M alpha member 1 [K04936]
  KCNMB1 (102392300): potassium large conductance calcium-activated channel subfamily M beta member 1 [K04937]
  KCNMB2 (102403224): potassium large conductance calcium-activated channel subfamily M beta member 2 [K04938]
  KCNMB3 (102401064): potassium large conductance calcium-activated channel subfamily M beta member 3 [K04939]
  KCNMB4 (102413905): potassium large conductance calcium-activated channel subfamily M beta member 4 [K04941]
  CNGA1 (102407196): cyclic nucleotide gated channel alpha 1 [K04948]
  CNGB1 (102411680): cyclic nucleotide gated channel beta 1 [K04952]
  ITPR1 (102412452): inositol 1,4,5-trisphosphate receptor type 1 isoform X8 [K04958]
  ITPR2 (102401062): inositol 1,4,5-trisphosphate receptor type 2 isoform X2 [K04959]
  ITPR3 (102409793): inositol 1,4,5-trisphosphate receptor type 3 isoform X1 [K04960]
  TRPC6 (102412671): short transient receptor potential channel 6 isoform X6 [K04969]
  KCNJ8 (102410446): potassium inwardly-rectifying channel subfamily J member 8 [K05001]
  KCNU1 (102404344): potassium large conductance calcium-activated channel subfamily M alpha member 3 [K05274]
  SLC8A3 (102394134): sodium/calcium exchanger 3 isoform X1 [K05849]
  SLC8A1 (102396230): sodium/calcium exchanger 1 isoform X2 [K05849]
  SLC8A2 (102399169): sodium/calcium exchanger 2 isoform X2 [K05849]
  ATP2B3 (102390342): plasma membrane calcium-transporting ATPase 3 isoform X4 [K05850; EC 7.2.2.10]
  ATP2B1 (102394074): plasma membrane calcium-transporting ATPase 1 isoform X1 [K05850; EC 7.2.2.10]
  ATP2B4 (102395917): plasma membrane calcium-transporting ATPase 4 isoform X2 [K05850; EC 7.2.2.10]
  ATP2B2 (102406795): plasma membrane calcium-transporting ATPase 2 isoform X3 [K05850; EC 7.2.2.10]
  PLN (102409910): cardiac phospholamban [K05852]
  ATP2A3 (102398267): sarcoplasmic/endoplasmic reticulum calcium ATPase 3 isoform X1 [K05853; EC 7.2.2.10]
  ATP2A1 (102414062): sarcoplasmic/endoplasmic reticulum calcium ATPase 1 isoform X1 [K05853; EC 7.2.2.10]
  ATP2A2 (102415069): sarcoplasmic/endoplasmic reticulum calcium ATPase 2 [K05853; EC 7.2.2.10]
  PLCB2 (102389945): 1-phosphatidylinositol 4,5-bisphosphate phosphodiesterase beta-2 isoform X1 [K05858; EC 3.1.4.11]
  PLCB1 (102405830): 1-phosphatidylinositol 4,5-bisphosphate phosphodiesterase beta-1 isoform X2 [K05858; EC 3.1.4.11]
  PLCB4 (102412320): 1-phosphatidylinositol 4,5-bisphosphate phosphodiesterase beta-4 isoform X3 [K05858; EC 3.1.4.11]
  PLCB3 (102413748): 1-phosphatidylinositol 4,5-bisphosphate phosphodiesterase beta-3 isoform X1 [K05858; EC 3.1.4.11]
  VDAC1 (102409656): voltage-dependent anion-selective channel protein 1 [K05862]
  SLC25A6 (102400898): ADP/ATP translocase 3 [K05863]
  SLC25A31 (102405012): ADP/ATP translocase 4 [K05863]
  102413761: ADP/ATP translocase 2-like [K05863]
  SLC25A4 (102413768): ADP/ATP translocase 1 [K05863]
  SLC25A5 (102415498): ADP/ATP translocase 2 [K05863]
  CREB1 (102401906): cyclic AMP-responsive element-binding protein 1 isoform X1 [K05870]
  PPP3R2 (102400804): calcineurin subunit B type 2 [K06268]
  PPP1CC (102393123): serine/threonine-protein phosphatase PP1-gamma catalytic subunit [K06269; EC 3.1.3.16]
  PPP1CA (102395266): serine/threonine-protein phosphatase PP1-alpha catalytic subunit [K06269; EC 3.1.3.16]
  PPP1CB (102396799): serine/threonine-protein phosphatase PP1-beta catalytic subunit [K06269; EC 3.1.3.16]
  PPP1R12A (102395084): protein phosphatase 1 regulatory subunit 12A isoform X1 [K06270]
  VASP (102391250): vasodilator-stimulated phosphoprotein isoform X1 [K06274]
  IRS2 (102405314): insulin receptor substrate 2 isoform X3 [K07187]
  PRKG1 (102407722): cGMP-dependent protein kinase 1 isoform X2 [K07376; EC 2.7.11.12]
  ADCY1 (102415323): adenylate cyclase type 1 [K08041; EC 4.6.1.1]
  ADCY2 (102412622): adenylate cyclase type 2 [K08042; EC 4.6.1.1]
  ADCY3 (102407976): adenylate cyclase type 3 isoform X1 [K08043; EC 4.6.1.1]
  ADCY4 (102408103): adenylate cyclase type 4 isoform X2 [K08044; EC 4.6.1.1]
  ADCY5 (102405387): adenylate cyclase type 5 [K08045; EC 4.6.1.1]
  ADCY6 (102407637): adenylate cyclase type 6 isoform X1 [K08046; EC 4.6.1.1]
  ADCY7 (102410456): adenylate cyclase type 7 isoform X1 [K08047; EC 4.6.1.1]
  ADCY8 (102395302): adenylate cyclase type 8 isoform X3 [K08048; EC 4.6.1.1]
  ADCY9 (102404282): adenylate cyclase type 9 [K08049; EC 4.6.1.1]
  CREB5 (102400864): cyclic AMP-responsive element-binding protein 5 isoform X4 [K09047]
  CREB3 (102395032): cyclic AMP-responsive element-binding protein 3 [K09048]
  CREB3L4 (102398301): cyclic AMP-responsive element-binding protein 3-like protein 4 isoform X2 [K09048]
  CREB3L3 (102400784): cyclic AMP-responsive element-binding protein 3-like protein 3 isoform X1 [K09048]
  CREB3L1 (102406078): cyclic AMP-responsive element-binding protein 3-like protein 1 isoform X1 [K09048]
  CREB3L2 (102416630): cyclic AMP-responsive element-binding protein 3-like protein 2 [K09048]
  ATF6B (102392963): cyclic AMP-dependent transcription factor ATF-6 beta isoform X3 [K09049]
  GATA4 (102392968): transcription factor GATA-4 isoform X2 [K09183]
  MEF2A (102398656): myocyte-specific enhancer factor 2A isoform X2 [K09260]
  102392425: myocyte-specific enhancer factor 2B [K09261]
  MEF2D (102410575): myocyte-specific enhancer factor 2D isoform X1 [K09262]
  PPIF (102390799): peptidyl-prolyl cis-trans isomerase F, mitochondrial isoform X1 [K09565; EC 5.2.1.8]
  GUCY1A2 (102390736): guanylate cyclase soluble subunit alpha-2 [K12318; EC 4.6.1.2]
  GUCY1A1 (102394541): guanylate cyclase soluble subunit alpha-1 [K12318; EC 4.6.1.2]
  GUCY1B1 (102394244): guanylate cyclase soluble subunit beta-1 isoform X1 [K12319; EC 4.6.1.2]
  102400461: LOW QUALITY PROTEIN: guanylate cyclase soluble subunit beta-2-like [K12319; EC 4.6.1.2]
  NPR1 (102407343): atrial natriuretic peptide receptor 1 [K12323; EC 4.6.1.2]
  NPR2 (102398513): atrial natriuretic peptide receptor 2 isoform X1 [K12324; EC 4.6.1.2]
  NPPA (123465754): natriuretic peptides A [K12334]
  NPPB (102397831): natriuretic peptide B [K12335]
  NPPC (102399323): natriuretic peptide C [K12336]
  IRAG1 (102406743): inositol 1,4,5-triphosphate receptor-associated 1 [K12337]
  MYL9 (102390609): myosin regulatory light polypeptide 9 [K12755]
  NOS3 (102408451): nitric oxide synthase, endothelial [K13242; EC 1.14.13.39]
  PDE3B (102394766): cGMP-inhibited 3',5'-cyclic phosphodiesterase B isoform X1 [K13296; EC 3.1.4.17]
  PDE5A (102415393): cGMP-specific 3',5'-cyclic phosphodiesterase [K13762; EC 3.1.4.35]
  VDAC2 (102391970): voltage-dependent anion-selective channel protein 2 [K15040]
  VDAC3 (102400092): voltage-dependent anion-selective channel protein 3 isoform X2 [K15041]
  IRS1 (102416637): insulin receptor substrate 1 [K16172]
  NFATC2 (102396612): nuclear factor of activated T-cells, cytoplasmic 2 isoform X5 [K17332]
  NFATC3 (102390438): nuclear factor of activated T-cells, cytoplasmic 3 isoform X1 [K17333]
  NFATC4 (102404650): nuclear factor of activated T-cells, cytoplasmic 4 isoform X1 [K17334]
  ROCK2 (102409368): rho-associated protein kinase 2 isoform X4 [K17388; EC 2.7.11.39]
  102404040: insulin receptor substrate 3 [K17445]
  IRS4 (102400715): insulin receptor substrate 4 [K17446]
  MYH6 (102401416): myosin-6 [K17751]
  MYH7 (102413515): myosin-7 [K17751]
  PRKCE (102404606): protein kinase C epsilon type isoform X1 [K18050; EC 2.7.11.13]
  RGS2 (102399501): regulator of G-protein signaling 2 [K18154]
  PDE2A (102402620): cGMP-dependent 3',5'-cyclic phosphodiesterase isoform X1 [K18283; EC 3.1.4.17]
  PDE3A (102402855): cGMP-inhibited 3',5'-cyclic phosphodiesterase A [K19021; EC 3.1.4.17]
  PRKG2 (102405676): cGMP-dependent protein kinase 2 isoform X1 [K19477; EC 2.7.11.12]
  PIK3CG (102413532): phosphatidylinositol 4,5-bisphosphate 3-kinase catalytic subunit gamma isoform isoform X1 [K21289; EC 2.7.1.153]
  PIK3R5 (102397321): phosphoinositide 3-kinase regulatory subunit 5 isoform X7 [K21290]
  PIK3R6 (102399362): phosphoinositide 3-kinase regulatory subunit 6 isoform X1 [K21290]
